Glycine, serine and threonine metabolism - Actinomyces sp. Chiba101
KEGG pathway actc00260
Organism: Actinomyces sp. Chiba101 (Prokaryotes > Bacteria > Actinomycetota > Actinomyces)
Genes are placed on KEGG's reference pathway by orthology. The organism may not use every step.
Class: Metabolism > Amino acid metabolism

[Threonine biosynthesis, aspartate => homoserine => threonine (module M00018, complete in this genome)]
Step 1: L-Aspartate => 4-Phospho-L-aspartate. ATP + L-Aspartate <=> ADP + 4-Phospho-L-aspartate (R00480, EC 2.7.2.4). Catalysed by aspartate kinase: CHIBA101_0167.
Step 2: 4-Phospho-L-aspartate => L-Aspartate 4-semialdehyde. L-Aspartate 4-semialdehyde + Orthophosphate + NADP+ <=> 4-Phospho-L-aspartate + NADPH + H+ (R02291, EC 1.2.1.11). Catalysed by aspartate-semialdehyde dehydrogenase: CHIBA101_0168.
Step 3: L-Aspartate 4-semialdehyde <=> L-Homoserine. L-Homoserine + NAD+ <=> L-Aspartate 4-semialdehyde + NADH + H+ (R01773, EC 1.1.1.3). Catalysed by homoserine dehydrogenase: CHIBA101_1851. Alternatively: L-Homoserine + NADP+ <=> L-Aspartate 4-semialdehyde + NADPH + H+ (R01775, EC 1.1.1.3). Catalysed by homoserine dehydrogenase: CHIBA101_1851.
Step 4: L-Homoserine => O-Phospho-L-homoserine. ATP + L-Homoserine <=> ADP + O-Phospho-L-homoserine (R01771, EC 2.7.1.39). Catalysed by homoserine kinase: CHIBA101_1850.
Step 5: O-Phospho-L-homoserine => L-Threonine. O-Phospho-L-homoserine + H2O <=> L-Threonine + Orthophosphate (R01466, EC 4.2.3.1). Catalysed by threonine synthase: CHIBA101_2412.

[Serine biosynthesis, glycerate-3P => serine (module M00020, complete in this genome)]
Step 1: 3-Phospho-D-glycerate <=> 3-Phosphonooxypyruvate. 3-Phospho-D-glycerate + NAD+ <=> 3-Phosphonooxypyruvate + NADH + H+ (R01513, EC 1.1.1.95). Catalysed by D-3-phosphoglycerate dehydrogenase / 2-oxoglutarate reductase: CHIBA101_2399.
Step 2: 3-Phosphonooxypyruvate <=> O-Phospho-L-serine. O-Phospho-L-serine + 2-Oxoglutarate <=> 3-Phosphonooxypyruvate + L-Glutamate (R04173, EC 2.6.1.52). Catalysed by phosphoserine aminotransferase: CHIBA101_2400.
Step 3: O-Phospho-L-serine => L-Serine. O-Phospho-L-serine + H2O <=> L-Serine + Orthophosphate (R00582, EC 3.1.3.3). Catalysed by phosphoserine phosphatase: CHIBA101_1074.

[Glycine cleavage system (module M00621, partly present)]
Step 1: Glycine + Lipoylprotein => [Protein]-S8-aminomethyldihydrolipoyllysine + CO2. Reaction R03425. No gene is listed for this step.
Step 2: [Protein]-S8-aminomethyldihydrolipoyllysine + Tetrahydrofolate <=> Dihydrolipoylprotein + 5,10-Methylenetetrahydrofolate + Ammonia (R04125, EC 2.1.2.10). Catalysed by glycine cleavage system T protein (aminomethyltransferase): CHIBA101_1600.
Step 3: Dihydrolipoylprotein => Lipoylprotein. Dihydrolipoylprotein + NAD+ <=> Lipoylprotein + NADH + H+ (R03815, EC 1.8.1.4). Catalysed by dihydrolipoyl dehydrogenase: CHIBA101_1390.
Step 4: From the substrate of step 2: Glycine + Tetrahydrofolate => Ammonia + 5,10-Methylenetetrahydrofolate. Glycine + Tetrahydrofolate + NAD+ <=> 5,10-Methylenetetrahydrofolate + Ammonia + CO2 + NADH + H+ (R01221, EC 1.4.1.27). Catalysed by dihydrolipoyl dehydrogenase: CHIBA101_1390; glycine cleavage system T protein (aminomethyltransferase): CHIBA101_1600.

[Further reactions]
- Glycine <=> L-Serine. 5,10-Methylenetetrahydrofolate + Glycine + H2O <=> Tetrahydrofolate + L-Serine (R00945, EC 2.1.2.1). Catalysed by glycine hydroxymethyltransferase: CHIBA101_0732.
- L-Serine => Pyruvate. L-Serine <=> Pyruvate + Ammonia (R00220, EC 4.3.1.19). Catalysed by threonine dehydratase: CHIBA101_2122.
- Glycine => Guanidinoacetate. L-Arginine + Glycine <=> L-Ornithine + Guanidinoacetate (R00565, EC 2.1.4.1). Catalysed by glycine amidinotransferase: CHIBA101_0264.
- L-Threonine => 2-Oxobutanoate. L-Threonine <=> 2-Oxobutanoate + Ammonia (R00996, EC 4.3.1.19). Catalysed by threonine dehydratase: CHIBA101_2122.
- L-Serine => L-Tryptophan. L-Serine + Indoleglycerol phosphate <=> L-Tryptophan + D-Glyceraldehyde 3-phosphate + H2O (R02722, EC 4.2.1.20). Catalysed by tryptophan synthase alpha chain: CHIBA101_1025; tryptophan synthase beta chain: CHIBA101_1026, CHIBA101_1030.
- D-Glycerate => 2-Phospho-D-glycerate. D-Glycerate + ATP <=> 2-Phospho-D-glycerate + ADP (R08572, EC 2.7.1.165). Catalysed by glycerate 2-kinase: CHIBA101_1440, CHIBA101_1803.
- 2-Phospho-D-glycerate <=> 3-Phospho-D-glycerate (R01518, EC 5.4.2.11). Catalysed by 2,3-bisphosphoglycerate-dependent phosphoglycerate mutase: CHIBA101_0282.

[Modules complete in this genome]
- Serine biosynthesis, glycerate-3P => serine (M00020)
- Threonine biosynthesis, aspartate => homoserine => threonine (M00018)
